# Mycolic acid biosynthesis - Sphingobium yanoikuyae
KEGG pathway sya00074
Organism: Sphingobium yanoikuyae (Prokaryotes > Bacteria > Alphaproteobacteria > Sphingobium)
Projected from a reference pathway through KEGG orthologs, so not all of it need apply to this organism.
Class: Metabolism > Lipid metabolism

Mycolic acids are alpha-alkyl, beta-hydroxy long-chain fatty acids, which are essential components of the cell walls of mycobacteria and related bacteria such as Nocardia and Rhodococcus. The structures of mycolic acids are composed of a meromycolic chain and an alpha-branch. Functional groups and carbon chain lengths vary depending on the genus, species and strain levels of bacteria. Corynebacteria also synthesize mycolic acids, called corynomycolic acids, which are shorter and less modified than mycobacterial mycolic acids. In mycobacteria, the biosynthetic pathway starts with de novo synthesis and elongation of fatty acids by FAS I and FAS II, respectively. FAS II products undergo further elongation, desaturation and modification to produce meromycolic acids, while carboxylation of very-long-chain acyl-CoA further elongated by FAS I yields carboxyacyl-CoA (alpha-branch). Mycolic beta-ketoester formed by condensation of the activated meromycolic chain and the carboxylated acyl chain, upon reduction, leads to the mature mycolate, TMM (trehalose monomycolate). Mycolyltransferase (Ag85) then catalyzes the transfer of a mycolate from TMM to the cell wall arabinogalactan and to other TMMs to form mAGP and TDM (trehalose dimycolate), respectively.

## Reactions
* Malonyl-CoA + Acyl-carrier protein => Malonyl-[acyl-carrier protein]. Malonyl-CoA + Acyl-carrier protein <=> CoA + Malonyl-[acyl-carrier protein] (R01626, EC 2.3.1.39). Catalysed by [acyl-carrier-protein] S-malonyltransferase: fabD (A6768_04695).
* Apo-[acyl-carrier protein] => Acyl-carrier protein. CoA + Apo-[acyl-carrier protein] <=> Adenosine 3',5'-bisphosphate + Acyl-carrier protein (R01625, EC 2.7.8.7). Catalysed by holo-[acyl-carrier protein] synthase: A6768_18305.

## Other genes on the map
* A6768_04720: acyl carrier protein [K02078]
* A6768_14915: phosphopantetheine-binding protein [K02078]
* A6768_23130: acyl carrier protein [K02078]

## Compounds on the reference map, across all species
Acetyl-CoA; D-Glucose; Malonyl-CoA; Acyl-carrier protein; alpha,alpha-Trehalose; Malonyl-[acyl-carrier protein]; Long-chain acyl-CoA; Apo-[acyl-carrier protein]; Long-chain acyl-[acyl-carrier protein]; Very-long-chain acyl-CoA; Glucose monomycolate; Very-long-chain alpha-carboxyacyl-CoA; Long-chain 3-oxoacyl-[acyl-carrier protein]; Long-chain (3R)-3-hydroxyacyl-[acyl-carrier protein]; Long-chain trans-2-enoyl-[acyl-carrier protein]; Very-long-chain acyl-[acyl-carrier protein]; Very-long-chain 3-oxoacyl-[acyl-carrier protein]; Very-long-chain (3R)-3-hydroxyacyl-[acyl-carrier protein]; Very-long-chain trans-2-enoyl-[acyl-carrier protein]; Ultra-long-chain mono-unsaturated acyl-[acyl-carrier protein]; Ultra-long-chain mono-unsaturated 3-oxo-fatty acyl-[acyl-carrier protein]; Ultra-long-chain mono-unsaturated (3R)-3-hydroxyacyl-[acyl-carrier protein]; Ultra-long-chain mono-unsaturated trans-2-enoyl-[acyl-carrier protein]; Ultra-long-chain di-unsaturated acyl-[acyl-carrier protein]; Ultra-long-chain di-unsaturated 3-oxo-fatty acyl-[acyl-carrier protein]; Ultra-long-chain di-unsaturated (3R)-3-hydroxyacyl-[acyl-carrier protein]; Ultra-long-chain di-unsaturated trans-2-enoyl-[acyl-carrier protein]; Meromycolic acid; Meromycoloyl-[acp Pks13]; Trehalose mycolic-beta-ketoester; Trehalose monomycolate; Trehalose dimycolate; Mycolic acid; mAGP

## Related pathways
* Fatty acid biosynthesis; Starch and sucrose metabolism; Arabinogalactan biosynthesis - Mycobacterium
